L-phenylalanine biosynthesis in Virgibacillus profundi

Class: Amino-acid biosynthesis. Proteins placed by automatic annotation (unreviewed entries).

Sub-pathway: phenylpyruvate from prephenate
Step 1 of 1: prephenate dehydratase (EC 4.2.1.51). Genes: pheA (CIL05_21020, A0A2A2I919)
  prephenate + H(+) = 3-phenylpyruvate + CO2 + H2O [RHEA:21648]
